One subsystem of EMBL GEMs Thermodesulforhabdus norvegica DSM 9990, a genome-scale metabolic model of Thermodesulforhabdus norvegica DSM 9990: 4 reactions and 3 genes.
The model file names no subsystems; reactions are grouped by the subsystem or pathway that their identifiers have in BiGG, VMH, KEGG or MetaCyc, so a group may be only a fragment of its pathway.

reaction | equation | compartment | EC | gene rule | PMID
Nitrate reductase (Ubiquinol-8) | Ubiquinol-8 [cytosol] + Nitrate [periplasm] -> Ubiquinone-8 [cytosol] + H2O [periplasm] + Nitrite [periplasm] | several | - | - | -
Nitrite Reductase (Menaquinole-8, periplasm) | 3 Menaquinol 8 [cytosol] + 2 H+ [periplasm] + Nitrite [periplasm] -> 3 Menaquinone 8 [cytosol] + 2 H2O [periplasm] + Ammonium [periplasm] | several | - | - | -
Nitric oxide reductase (rubredoxin) | 2 H+ + 2 Nitric oxide + 2 Rubredoxin reduced -> H2O + Nitrous oxide + 2 Rubredoxin oxidized | cytosol | - | WP_093395122.1 and WP_093396285.1 | -
Nitrous oxide reductase (nadh) | H+ + Nitrous oxide + NADH -> H2O + NAD+ + Nitrogen | cytosol | 1.7.99.6 | WP_093393143.1 | -

Genes: WP_093393143.1, WP_093395122.1, WP_093396285.1

Subsystem: Nitrogen metabolism